A KEGG organism pathway
Organism: Gottschalkia acidurici (Prokaryotes > Bacteria > other Bacillota > Gottschalkia)
Derived from the reference map by orthology, which does not show that the pathway is active here.

## Reaction sequence 1
Step 1: 5-Phospho-alpha-D-ribose 1-diphosphate <=> 1-(5-Phospho-D-ribosyl)-ATP. 1-(5-Phospho-D-ribosyl)-ATP + Diphosphate <=> ATP + 5-Phospho-alpha-D-ribose 1-diphosphate (R01071, EC 2.4.2.17). Catalysed by ATP phosphoribosyltransferase: hisG (Curi_c17580); ATP phosphoribosyltransferase regulatory subunit: hisZ (Curi_c17590).
Step 2: 1-(5-Phospho-D-ribosyl)-ATP => Phosphoribosyl-AMP. 1-(5-Phospho-D-ribosyl)-ATP + H2O <=> Phosphoribosyl-AMP + Diphosphate (R04035, EC 3.6.1.31). Catalysed by phosphoribosyl-ATP pyrophosphohydrolase: hisE (Curi_c17510).
Step 3: Phosphoribosyl-AMP => 5-(5-Phospho-D-ribosylaminoformimino)-1-(5-phosphoribosyl)-imidazole-4-carboxamide. Phosphoribosyl-AMP + H2O <=> 5-(5-Phospho-D-ribosylaminoformimino)-1-(5-phosphoribosyl)-imidazole-4-carboxamide (R04037, EC 3.5.4.19). Catalysed by phosphoribosyl-AMP cyclohydrolase: hisI (Curi_c17520).
Step 4: 5-(5-Phospho-D-ribosylaminoformimino)-1-(5-phosphoribosyl)-imidazole-4-carboxamide <=> N-(5'-Phospho-D-1'-ribulosylformimino)-5-amino-1-(5''-phospho-D-ribosyl)-4-imidazolecarboxamide (R04640, EC 5.3.1.16). Catalysed by phosphoribosylformimino-5-aminoimidazole carboxamide ribotide isomerase: hisA (Curi_c17540).
Step 5: N-(5'-Phospho-D-1'-ribulosylformimino)-5-amino-1-(5''-phospho-D-ribosyl)-4-imidazolecarboxamide => D-erythro-1-(Imidazol-4-yl)glycerol 3-phosphate. N-(5'-Phospho-D-1'-ribulosylformimino)-5-amino-1-(5''-phospho-D-ribosyl)-4-imidazolecarboxamide + L-Glutamine <=> D-erythro-1-(Imidazol-4-yl)glycerol 3-phosphate + 1-(5'-Phosphoribosyl)-5-amino-4-imidazolecarboxamide + L-Glutamate (R04558, EC 4.3.2.10). Catalysed by imidazole glycerol-phosphate synthase subunit HisF: hisF (Curi_c17530); imidazole glycerol-phosphate synthase subunit HisH: hisH (Curi_c17550).
Step 6: D-erythro-1-(Imidazol-4-yl)glycerol 3-phosphate => 3-(Imidazol-4-yl)-2-oxopropyl phosphate. D-erythro-1-(Imidazol-4-yl)glycerol 3-phosphate <=> 3-(Imidazol-4-yl)-2-oxopropyl phosphate + H2O (R03457, EC 4.2.1.19). Catalysed by imidazoleglycerol-phosphate dehydratase: hisB (Curi_c17560).
Step 7: 3-(Imidazol-4-yl)-2-oxopropyl phosphate <=> L-Histidinol phosphate. L-Histidinol phosphate + 2-Oxoglutarate <=> 3-(Imidazol-4-yl)-2-oxopropyl phosphate + L-Glutamate (R03243, EC 2.6.1.9). Catalysed by histidinol-phosphate aminotransferase: hisC (Curi_c28650).
Step 8: L-Histidinol phosphate => L-Histidinol. L-Histidinol phosphate + H2O <=> L-Histidinol + Orthophosphate (R03013, EC 3.1.3.15). Catalysed by histidinol-phosphatase (PHP family): hisK (Curi_c09770).
Step 9: L-Histidinol => L-Histidinal. L-Histidinol + NAD+ <=> L-Histidinal + NADH + H+ (R03012, EC 1.1.1.23). Catalysed by histidinol dehydrogenase: hisD (Curi_c17570).
Step 10: L-Histidinal => L-Histidine. L-Histidinal + H2O + NAD+ <=> L-Histidine + NADH + H+ (R01163, EC 1.1.1.23). Catalysed by histidinol dehydrogenase: hisD.

## Further reactions
- N-Formimino-L-glutamate <=> L-Glutamate. 5-Formiminotetrahydrofolate + L-Glutamate <=> Tetrahydrofolate + N-Formimino-L-glutamate (R02287, EC 2.1.2.5). Catalysed by glutamate formiminotransferase / 5-formyltetrahydrofolate cyclo-ligase: ftcD (Curi_c03010).
- L-Glutamate + L-Cysteine => gamma-L-Glutamyl-L-cysteine. ATP + L-Glutamate + L-Cysteine <=> ADP + Orthophosphate + gamma-L-Glutamyl-L-cysteine (R00894, EC 6.3.2.2). Catalysed by glutamate---cysteine ligase: gshAB (Curi_c21700).
- Imidazole-4-acetaldehyde => Imidazole-4-acetate. Imidazole-4-acetaldehyde + NAD+ + H2O <=> Imidazole-4-acetate + NADH + H+ (R04065, EC 1.2.1.3). Catalysed by aldehyde dehydrogenase (NAD+): alkH (Curi_c27520).
- N-Methylhistamine => Methylimidazole acetaldehyde. N-Methylhistamine + H2O + Oxygen <=> Methylimidazole acetaldehyde + Ammonia + Hydrogen peroxide (R04674, EC 1.4.3.4). Catalysed by monoamine oxidase: Curi_c01640.

Name of this pathway: Histidine metabolism - Gottschalkia acidurici
KEGG pathway cad00340
Class: Metabolism > Amino acid metabolism

## Modules complete in this genome
- Histidine biosynthesis, PRPP => histidine (M00026)
